A KEGG organism pathway
Organism: Aquaspirillum sp. LM1 (Prokaryotes > Bacteria > Betaproteobacteria > Aquaspirillum)
Derived from the reference map by orthology, which does not show that the pathway is active here.
Only part of this genome's gene assignments is listed here.

[Reaction sequence 1]
1) Acetyl-CoA <=> Acetyl phosphate. Acetyl-CoA + Orthophosphate <=> CoA + Acetyl phosphate (R00230, EC 2.3.1.8). Catalysed by phosphate acetyltransferase: BXU06_03560; phosphate acetyltransferase: BXU06_06090.
2) Acetyl phosphate <=> Acetate. ATP + Acetate <=> ADP + Acetyl phosphate (R00315, EC 2.7.2.1). Catalysed by acetate kinase: BXU06_03565, BXU06_06085.

[Further reactions]
  L-Glutamate => 2-Oxoglutarate. L-Glutamate + NAD+ + H2O <=> 2-Oxoglutarate + Ammonia + NADH + H+ (R00243, EC 1.4.1.2). Catalysed by glutamate dehydrogenase: BXU06_05990.
  Taurine => 5-L-Glutamyl-taurine. (5-L-Glutamyl)-peptide + Taurine <=> Peptide + 5-L-Glutamyl-taurine (R01687, EC 2.3.2.2). Catalysed by gamma-glutamyltranspeptidase / glutathione hydrolase: BXU06_00670.
  Taurine => Aminoacetaldehyde + Sulfite. Taurine + 2-Oxoglutarate + Oxygen <=> Sulfite + Aminoacetaldehyde + Succinate + CO2 (R05320, EC 1.14.11.17). Catalysed by taurine dioxygenase: BXU06_00595.

This pathway is Taurine and hypotaurine metabolism - Aquaspirillum sp. LM1.
KEGG pathway aql00430
Class: Metabolism > Metabolism of other amino acids

[Modules complete in this genome]
  Phosphate acetyltransferase-acetate kinase pathway, acetyl-CoA => acetate (M00579)
